Methylglyoxal degradation in Terfezia boudieri ATCC MYA-4762

Class: Secondary metabolite metabolism. Proteins placed by automatic annotation (unreviewed entries).

Sub-pathway: (R)-lactate from methylglyoxal
Step 2 of 2: hydroxyacylglutathione hydrolase (EC 3.1.2.6). Genes: L211DRAFT_833752 (A0A3N4L9I9)
  an S-(2-hydroxyacyl)glutathione + H2O = a 2-hydroxy carboxylate + glutathione + H(+) [RHEA:21864]
